Glycolysis in Microsporum canis CBS 113480

Class: Carbohydrate degradation. Proteins placed by automatic annotation (unreviewed entries).

Sub-pathway: D-glyceraldehyde 3-phosphate and glycerone phosphate from D-glucose
Step 1 of 4: hexokinase (EC 2.7.1.1). Genes: MCYG_04657 (C5FNY5)
  a D-hexose + ATP = a D-hexose 6-phosphate + ADP + H(+) [RHEA:22740]
  D-fructose + ATP = D-fructose 6-phosphate + ADP + H(+) [RHEA:16125]
Step 2 of 4: glucose-6-phosphate isomerase (EC 5.3.1.9). Genes: pgi (MCYG_04572, C5FNQ0)
  alpha-D-glucose 6-phosphate = beta-D-fructose 6-phosphate [RHEA:11816]
Step 3 of 4: 6-phosphofructokinase (EC 2.7.1.11). Genes: MCYG_02740 (C5FGN6)
  beta-D-fructose 6-phosphate + ATP = beta-D-fructose 1,6-bisphosphate + ADP + H(+) [RHEA:16109]
Step 4 of 4: fructose-bisphosphate aldolase (EC 4.1.2.13). Genes: MCYG_05510 (C5FS38), MCYG_05566 (C5FS94)
  beta-D-fructose 1,6-bisphosphate = D-glyceraldehyde 3-phosphate + dihydroxyacetone phosphate [RHEA:14729]

Sub-pathway: D-glyceraldehyde 3-phosphate from glycerone phosphate
Step 1 of 1: triose-phosphate isomerase (EC 5.3.1.1). Genes: MCYG_02115 (C5FIM7), MCYG_03964 (C5FMP2)
  D-glyceraldehyde 3-phosphate = dihydroxyacetone phosphate [RHEA:18585]

Sub-pathway: pyruvate from D-glyceraldehyde 3-phosphate
Step 1 of 5: glyceraldehyde-3-phosphate dehydrogenase (phosphorylating) (EC 1.2.1.12); glyceraldehyde-3-phosphate dehydrogenase (NAD(P)(+)) (phosphorylating) (EC 1.2.1.59). Genes: MCYG_02017 (C5FIV7)
  D-glyceraldehyde 3-phosphate + phosphate + NAD(+) = (2R)-3-phospho-glyceroyl phosphate + NADH + H(+) [RHEA:10300]
Step 3 of 5: phosphoglycerate mutase (2,3-diphosphoglycerate-dependent) (EC 5.4.2.11); phosphoglycerate mutase (2,3-diphosphoglycerate-independent) (EC 5.4.2.12). Genes: MCYG_03395 (C5FLK4)
  (2R)-2-phosphoglycerate = (2R)-3-phosphoglycerate [RHEA:15901]
Step 4 of 5: phosphopyruvate hydratase (EC 4.2.1.11). Genes: MCYG_07208 (C5FXZ1)
  (2R)-2-phosphoglycerate = phosphoenolpyruvate + H2O [RHEA:10164]
Step 5 of 5: pyruvate kinase (EC 2.7.1.40). Genes: MCYG_02471 (C5FFW7)
  pyruvate + ATP = phosphoenolpyruvate + ADP + H(+) [RHEA:18157]

Not placed at a step:
Other members. Genes: MCYG_00581 (C5FD09), MCYG_04602 (C5FNT0), MCYG_04482 (C5FPQ8), MCYG_07933 (C5FXS4), MCYG_08638 (C5G116)
